superpathway of heme b biosynthesis from uroporphyrinogen-III in Chlorella ohadii
Subsystem of Chlorella Ohadii GEM (fayazsoleymani/c_ohadii_GEM), a genome-scale metabolic model of Chlorella ohadii. It holds 3 reactions and 8 genes.

reaction | equation | compartment | EC | gene rule | PMID
coproporphyrinogen III oxidase;coproporphyrinogen-III oxidase | coproporphyrinogen III + oxygen + 2 H+ → 2 CO2 + protoporphyrinogen IX + 2 H2O | cytoplasm | 1.3.3.3 | KAI7837822.1 or KAI7840864.1 or KAI7842332.1 | -
protoporphyrinogen IX oxidase;protoporphyrinogen oxidase | 3 oxygen + protoporphyrinogen IX → protoporphyrin IX + 3 hydrogen peroxide | chloroplast | 1.3.3.4 | KAI7846430.1 or KAI7846431.1 | -
uroporphyrinogen decarboxylase;uroporphyrinogen-III decarboxylase;uroporphyrinogen III decarboxylase | 4 H+ + uroporphyrinogen-III → 4 CO2 + coproporphyrinogen III | thylakoidPlastid | 4.1.1.37 | KAI7842067.1 or KAI7842066.1 or KAI7840333.1 | -

Genes: KAI7837822.1, KAI7840864.1, KAI7842332.1, KAI7846430.1, KAI7846431.1, KAI7842067.1, KAI7842066.1, KAI7840333.1